A KEGG organism pathway
Organism: Geoalkalibacter subterraneus (Prokaryotes > Bacteria > Thermodesulfobacteriota > Geoalkalibacter)
Derived from the reference map by orthology, which does not show that the pathway is active here.

Reaction sequence 1
1) alpha-D-Glucose => alpha-D-Glucose 6-phosphate. ATP + alpha-D-Glucose <=> ADP + alpha-D-Glucose 6-phosphate (R01786, EC 2.7.1.2). Catalysed by glucokinase: GSUB_06770.
2) alpha-D-Glucose 6-phosphate <=> D-Fructose 6-phosphate (R13199, EC 5.3.1.9). Catalysed by glucose-6-phosphate isomerase: pgi (GSUB_01630).
3) D-Fructose 6-phosphate => D-Fructose 1,6-bisphosphate. ATP + D-Fructose 6-phosphate <=> ADP + D-Fructose 1,6-bisphosphate (R00756, EC 2.7.1.11). Catalysed by 6-phosphofructokinase 1: GSUB_04515; 6-phosphofructokinase 2: GSUB_08860; ATP-dependent phosphofructokinase / diphosphate-dependent phosphofructokinase: GSUB_02655.
4) D-Fructose 1,6-bisphosphate <=> Glycerone phosphate + D-Glyceraldehyde 3-phosphate (R01068, EC 4.1.2.13). Catalysed by fructose-bisphosphate aldolase, class II: GSUB_13260.
5) Glycerone phosphate <=> D-Glyceraldehyde 3-phosphate. D-Glyceraldehyde 3-phosphate <=> Glycerone phosphate (R01015, EC 5.3.1.1). Catalysed by triosephosphate isomerase (TIM): tpiA (GSUB_09410).
6) D-Glyceraldehyde 3-phosphate <=> 3-Phospho-D-glyceroyl phosphate. D-Glyceraldehyde 3-phosphate + Orthophosphate + NAD+ <=> 3-Phospho-D-glyceroyl phosphate + NADH + H+ (R01061, EC 1.2.1.12). Catalysed by glyceraldehyde 3-phosphate dehydrogenase (phosphorylating): GSUB_09400, GSUB_13265.
7) 3-Phospho-D-glyceroyl phosphate <=> 3-Phospho-D-glycerate. ATP + 3-Phospho-D-glycerate <=> ADP + 3-Phospho-D-glyceroyl phosphate (R01512, EC 2.7.2.3). Catalysed by phosphoglycerate kinase: pgk (GSUB_09405).
  Alternative to steps 6-7: D-Glyceraldehyde 3-phosphate => 3-Phospho-D-glycerate. D-Glyceraldehyde 3-phosphate + H2O + 2 Oxidized ferredoxin <=> 3-Phospho-D-glycerate + 2 H+ + 2 Reduced ferredoxin (R07159, EC 1.2.7.6). Catalysed by glyceraldehyde-3-phosphate dehydrogenase (ferredoxin): GSUB_04300.
8) 3-Phospho-D-glycerate <=> 2-Phospho-D-glycerate. 2-Phospho-D-glycerate <=> 3-Phospho-D-glycerate (R01518, EC 5.4.2.12). Catalysed by 2,3-bisphosphoglycerate-independent phosphoglycerate mutase: GSUB_02070; 2,3-bisphosphoglycerate-independent phosphoglycerate mutase: GSUB_06810.
9) 2-Phospho-D-glycerate <=> Phosphoenolpyruvate. 2-Phospho-D-glycerate <=> Phosphoenolpyruvate + H2O (R00658, EC 4.2.1.11). Catalysed by enolase 1/2/3: eno (GSUB_10520).
10) Phosphoenolpyruvate => Pyruvate. ATP + Pyruvate <=> ADP + Phosphoenolpyruvate (R00200, EC 2.7.1.40). Catalysed by pyruvate kinase: GSUB_00070.

Reaction sequence 2
1) Oxaloacetate => Phosphoenolpyruvate. ATP + Oxaloacetate <=> ADP + Phosphoenolpyruvate + CO2 (R00341, EC 4.1.1.49). Catalysed by phosphoenolpyruvate carboxykinase (ATP): GSUB_15835.
2) Phosphoenolpyruvate <=> 2-Phospho-D-glycerate. Reaction R00658 (eno), as in step 9 of reaction sequence 1.
3) 2-Phospho-D-glycerate <=> 3-Phospho-D-glycerate. Reaction R01518 (GSUB_02070, GSUB_06810), as in step 8 of reaction sequence 1.
4) 3-Phospho-D-glycerate <=> 3-Phospho-D-glyceroyl phosphate. Reaction R01512 (pgk), as in step 7 of reaction sequence 1.
5) 3-Phospho-D-glyceroyl phosphate <=> D-Glyceraldehyde 3-phosphate. Reaction R01061 (GSUB_09400, GSUB_13265), as in step 6 of reaction sequence 1.
6) D-Glyceraldehyde 3-phosphate <=> Glycerone phosphate. Reaction R01015 (tpiA), as in step 5 of reaction sequence 1.
7) Glycerone phosphate + D-Glyceraldehyde 3-phosphate <=> D-Fructose 1,6-bisphosphate. Reaction R01068 (GSUB_13260), as in step 4 of reaction sequence 1.
8) D-Fructose 1,6-bisphosphate => D-Fructose 6-phosphate. D-Fructose 1,6-bisphosphate + H2O <=> D-Fructose 6-phosphate + Orthophosphate (R00762, EC 3.1.3.11). Catalysed by fructose-1,6-bisphosphatase I: GSUB_05915.

Further reactions
  Pyruvate <=> Acetyl-CoA. 2 Reduced ferredoxin + Acetyl-CoA + CO2 + 2 H+ <=> 2 Oxidized ferredoxin + Pyruvate + CoA (R01196, EC 1.2.7.1, 1.2.7.11). Catalysed by 2-oxoglutarate/2-oxoacid ferredoxin oxidoreductase subunit alpha: GSUB_04825, GSUB_06820; 2-oxoglutarate/2-oxoacid ferredoxin oxidoreductase subunit beta: GSUB_04830, GSUB_06825; pyruvate-ferredoxin/flavodoxin oxidoreductase: GSUB_01310.
  Enzyme N6-(dihydrolipoyl)lysine <=> Enzyme N6-(lipoyl)lysine. Enzyme N6-(dihydrolipoyl)lysine + NAD+ <=> Enzyme N6-(lipoyl)lysine + NADH + H+ (R07618, EC 1.8.1.4). Catalysed by dihydrolipoyl dehydrogenase: GSUB_12350.
  beta-D-Glucose => beta-D-Glucose 6-phosphate. ATP + beta-D-Glucose <=> ADP + beta-D-Glucose 6-phosphate (R01600, EC 2.7.1.2). Catalysed by glucokinase: GSUB_06770.
  alpha-D-Glucose 6-phosphate <=> beta-D-Glucose 6-phosphate (R02739, EC 5.3.1.9). Catalysed by glucose-6-phosphate isomerase: pgi.
  alpha-D-Glucose 6-phosphate <=> beta-D-Fructose 6-phosphate (R02740, EC 5.3.1.9). Catalysed by glucose-6-phosphate isomerase: pgi.
  D-Fructose 6-phosphate <=> D-Fructose 1,6-bisphosphate. Diphosphate + D-Fructose 6-phosphate <=> Orthophosphate + D-Fructose 1,6-bisphosphate (R00764, EC 2.7.1.90). Catalysed by ATP-dependent phosphofructokinase / diphosphate-dependent phosphofructokinase: GSUB_02655.
  D-Glyceraldehyde 3-phosphate => 3-Phospho-D-glycerate. D-Glyceraldehyde 3-phosphate + NADP+ + H2O <=> 3-Phospho-D-glycerate + NADPH + H+ (R01058, EC 1.2.1.9). Catalysed by glyceraldehyde-3-phosphate dehydrogenase (NADP+): GSUB_01855.
  Pyruvate <=> Phosphoenolpyruvate. ATP + Pyruvate + H2O <=> AMP + Phosphoenolpyruvate + Orthophosphate (R00199, EC 2.7.9.2). Catalysed by pyruvate, water dikinase: GSUB_09240.
  Pyruvate <=> Phosphoenolpyruvate. ATP + Pyruvate + Orthophosphate <=> AMP + Phosphoenolpyruvate + Diphosphate (R00206, EC 2.7.9.1). Catalysed by pyruvate, orthophosphate dikinase: GSUB_11935.
  Ethanol <=> Acetaldehyde. Ethanol + NAD+ <=> Acetaldehyde + NADH + H+ (R00754, EC 1.1.1.1). Catalysed by alcohol dehydrogenase: GSUB_05235.

Compounds on the reference map, across all species
Pyruvate; Acetyl-CoA; D-Glucose; Acetate; Oxaloacetate; Thiamin diphosphate; Phosphoenolpyruvate; Acetaldehyde; D-Fructose 6-phosphate; D-Glucose 1-phosphate; Glycerone phosphate; D-Glyceraldehyde 3-phosphate; (S)-Lactate; 3-Phospho-D-glycerate; beta-D-Glucose; 3-Phospho-D-glyceroyl phosphate; alpha-D-Glucose; D-Fructose 1,6-bisphosphate; Ethanol; 2-Phospho-D-glycerate; alpha-D-Glucose 6-phosphate; 2,3-Bisphospho-D-glycerate; beta-D-Glucose 6-phosphate; Salicin; 2-(alpha-Hydroxyethyl)thiamine diphosphate; Arbutin; Arbutin 6-phosphate; Salicin 6-phosphate; Enzyme N6-(lipoyl)lysine; Enzyme N6-(dihydrolipoyl)lysine; [Dihydrolipoyllysine-residue acetyltransferase] S-acetyldihydrolipoyllysine

This pathway is Glycolysis / Gluconeogenesis - Geoalkalibacter subterraneus.
KEGG pathway gsb00010
Class: Metabolism > Carbohydrate metabolism

Glycolysis is the process of converting glucose into pyruvate and generating small amounts of ATP (energy) and NADH (reducing power). It is a central pathway that produces important precursor metabolites: six-carbon compounds of glucose-6P and fructose-6P and three-carbon compounds of glycerone-P, glyceraldehyde-3P, glycerate-3P, phosphoenolpyruvate, and pyruvate. Acetyl-CoA, another important precursor metabolite, is produced by oxidative decarboxylation of pyruvate. When the enzyme genes of this pathway are examined in completely sequenced genomes, the reaction steps of three-carbon compounds from glycerone-P to pyruvate form a conserved core module, which is found in almost all organisms and which sometimes contains operon structures in bacterial genomes. Gluconeogenesis is a synthesis pathway of glucose from noncarbohydrate precursors. It is essentially a reversal of glycolysis with minor variations of alternative paths.

Modules complete in this genome
  Glycolysis, core module involving three-carbon compounds (M00002)
  Gluconeogenesis, oxaloacetate => fructose-6P (M00003)
  Glycolysis (Embden-Meyerhof pathway), glucose => pyruvate (M00001)
  Pyruvate oxidation, pyruvate => acetyl-CoA (M00307)

Related pathways
  Citrate cycle (TCA cycle); Pentose phosphate pathway; Starch and sucrose metabolism; Pyruvate metabolism; Propanoate metabolism; Carbon fixation by Calvin cycle
